Organism: Pontixanthobacter aestiaquae. Proteins placed by automatic annotation (unreviewed entries).

Sub-pathway: 7,8-dihydroneopterin triphosphate from GTP
Step 1 of 1: GTP cyclohydrolase I (EC 3.5.4.16). Genes: folE (GRI35_08435, A0A844ZC36)
  GTP + H2O = 7,8-dihydroneopterin 3'-triphosphate + formate + H(+) [RHEA:17473]

Pathway: 7,8-dihydroneopterin triphosphate biosynthesis (cofactor biosynthesis) in Pontixanthobacter aestiaquae.
